Organism: Mesitornis unicolor. Proteins placed by automatic annotation (unreviewed entries).

Sub-pathway: glutaryl-CoA from L-lysine
Step 1 of 6: saccharopine dehydrogenase (NAD(+), L-glutamate-forming) (EC 1.5.1.9); saccharopine dehydrogenase (NADP(+), L-lysine-forming) (EC 1.5.1.8). Genes: N332_01820 (A0A091QZH7)
  L-saccharopine + NAD(+) + H2O = (S)-2-amino-6-oxohexanoate + L-glutamate + NADH + H(+) [RHEA:24520]
  L-saccharopine + NADP(+) + H2O = L-lysine + 2-oxoglutarate + NADPH + H(+) [RHEA:19373]

Pathway: L-lysine degradation via saccharopine pathway (amino-acid degradation) in Mesitornis unicolor.
